Bile acid biosynthesis in Paramormyrops kingsleyae

Class: Lipid metabolism. Proteins placed by automatic annotation (unreviewed entries).

Other members. Genes: ENSPKIG00000005680.1 (A0A3B3RTW9)
